MapMan bin: External stimuli response > pathogen > defense mechanisms
Species: Lactuca sativa
Database: MapMan bin assignment (PLAZA 5.0)
Identifier: 26.9.3
Parent bin: External stimuli response > pathogen
Child terms with annotated genes: External stimuli response > pathogen > defense mechanisms > systemic acquired resistance (SAR) (27); External stimuli response > pathogen > defense mechanisms > defensin activities (16); External stimuli response > pathogen > defense mechanisms > WRKY33-dependent plant immunity (4); External stimuli response > pathogen > defense mechanisms > pathogen polygalacturonase inhibitor (PGIP) (5)

External stimuli response > pathogen > defense mechanisms > systemic acquired resistance (SAR) (27):
Lsat_1_v5_gn_5_16740 Lsat_1_v5_gn_5_139181 Lsat_1_v5_gn_1_26300 Lsat_1_v5_gn_9_122941 Lsat_1_v5_gn_5_142961 Lsat_1_v5_gn_1_26140 Lsat_1_v5_gn_7_73381 Lsat_1_v5_gn_4_72721 Lsat_1_v5_gn_1_26120 Lsat_1_v5_gn_5_16720 Lsat_1_v5_gn_5_16860 Lsat_1_v5_gn_1_26320 Lsat_1_v5_gn_5_78281 Lsat_1_v5_gn_5_102361 Lsat_1_v5_gn_9_4341 Lsat_1_v5_gn_3_59901 Lsat_1_v5_gn_8_67421 Lsat_1_v5_gn_4_57101 Lsat_1_v5_gn_4_73301 Lsat_1_v5_gn_4_50941 Lsat_1_v5_gn_7_81140 Lsat_1_v5_gn_2_31440 Lsat_1_v5_gn_2_131440 Lsat_1_v5_gn_5_91001 Lsat_1_v5_gn_5_65440
Lsat_1_v5_gn_5_102741 Lsat_1_v5_gn_8_145101

External stimuli response > pathogen > defense mechanisms > defensin activities (16):
- Lsat_1_v5_gn_2_56501
- Lsat_1_v5_gn_3_27700
- Lsat_1_v5_gn_0_7960
- Lsat_1_v5_gn_0_8000
- Lsat_1_v5_gn_7_90800
- Lsat_1_v5_gn_7_90580
- Lsat_1_v5_gn_7_90700
- Lsat_1_v5_gn_7_90281
- Lsat_1_v5_gn_7_90221
- Lsat_1_v5_gn_9_114060
- Lsat_1_v5_gn_8_83541
- Lsat_1_v5_gn_7_90161
- Lsat_1_v5_gn_1_78761
- Lsat_1_v5_gn_5_70941
- Lsat_1_v5_gn_5_65860
- Lsat_1_v5_gn_3_7561

External stimuli response > pathogen > defense mechanisms > WRKY33-dependent plant immunity (4):
Lsat_1_v5_gn_5_156980, Lsat_1_v5_gn_9_14580, Lsat_1_v5_gn_4_30161, Lsat_1_v5_gn_8_103681

External stimuli response > pathogen > defense mechanisms > pathogen polygalacturonase inhibitor (PGIP) (5):
- Lsat_1_v5_gn_1_71580
- Lsat_1_v5_gn_4_140521
- Lsat_1_v5_gn_8_79221
- Lsat_1_v5_gn_9_28061
- Lsat_1_v5_gn_9_28081
